Lysine biosynthesis in Brucella melitensis bv. 1 16M

Genome GCF_000007125.1 (Alphaproteobacteria); 10 of 12 orthologous groups present.

- MetL1, Aspartate kinase (COG0527; EC 2.7.2.4): BME_RS00900 (WP_002964944.1, 423 aa)
- Asd, Aspartate-semialdehyde dehydrogenase (COG0136; EC 1.2.1.11): BME_RS12190 (WP_002965759.1, 344 aa)
- DapA, 4-hydroxy-tetrahydrodipicolinate synthase (COG0329; EC 4.3.3.7): BME_RS06540 (WP_002963790.1, 293 aa), BME_RS14405 (WP_004681737.1, 305 aa), BME_RS15080 (WP_004681508.1, 320 aa)
- DapB, 4-hydroxy-tetrahydrodipicolinate reductase (COG0289; EC 1.17.1.8): BME_RS11410 (WP_004682474.1, 279 aa)
- DapD, Tetrahydrodipicolinate N-succinyltransferase (COG2171; EC 2.3.1.117): BME_RS11510 (WP_002965622.1, 284 aa)
- DapF, Diaminopimelate epimerase (COG0253; EC 5.1.1.7): BME_RS00630 (WP_004684460.1, 303 aa)
- LysA, Diaminopimelate decarboxylase (COG0019; EC 4.1.1.20): BME_RS00390 (WP_011004944.1, 421 aa), BME_RS07920 (WP_004682919.1, 365 aa), BME_RS15710 (WP_004681278.1, 377 aa)
- ARO8, 2-aminoadipate aminotransferase (COG1167; EC 2.6.1.39): BME_RS00800 (WP_004684429.1, 493 aa), BME_RS03120 (WP_004686380.1, 410 aa)
- LysX, LysW-2-aminoadipate ligase (COG0189; EC 6.3.2.43): BME_RS09875 (WP_004684568.1, 312 aa)
- Saccharopine reductase, EC 1.5.1.10 (COG1748): BME_RS07915 (WP_004682921.1, 413 aa)
Not found in this genome: AbgB (COG1473), Lys2b (COG3320)
